Tetrahydrofolate biosynthesis in Flagellimonas zhangzhouensis

Class: Cofactor biosynthesis. Proteins placed by automatic annotation (unreviewed entries).

Sub-pathway: 2-amino-4-hydroxy-6-hydroxymethyl-7,8-dihydropteridine diphosphate from 7,8-dihydroneopterin triphosphate
Step 3 of 4: dihydroneopterin aldolase (EC 4.1.2.25). Genes: SAMN04487892_1761 (A0A1H2UTV4)
  7,8-dihydroneopterin = 6-hydroxymethyl-7,8-dihydropterin + glycolaldehyde [RHEA:10540]

Sub-pathway: 7,8-dihydrofolate from 2-amino-4-hydroxy-6-hydroxymethyl-7,8-dihydropteridine diphosphate and 4-aminobenzoate
Step 1 of 2: dihydropteroate synthase (EC 2.5.1.15). Genes: SAMN04487892_0255 (A0A1H2QLL5)
  (7,8-dihydropterin-6-yl)methyl diphosphate + 4-aminobenzoate = 7,8-dihydropteroate + diphosphate [RHEA:19949]

Sub-pathway: 5,6,7,8-tetrahydrofolate from 7,8-dihydrofolate
Step 1 of 1: dihydrofolate reductase (EC 1.5.1.3). Genes: SAMN04487892_2597 (A0A1H2X506)
  (6S)-5,6,7,8-tetrahydrofolate + NADP(+) = 7,8-dihydrofolate + NADPH + H(+) [RHEA:15009]

Not placed at a step:
Other members. Genes: SAMN04487892_2570 (A0A1H2X492)
